Organism: Drosophila melanogaster
Source: FlyCyc (gene list; steps from MetaCyc) (computationally predicted pathway/genome database)

Reaction steps:
1. (2E,6E)-farnesyl diphosphate + 4 3-methylbut-3-en-1-yl diphosphate => all-trans-heptaprenyl diphosphate + 4 diphosphate (EC 2.5.1.30)

The pathway described above is: heptaprenyl diphosphate biosynthesis

Identifier: PWY-5807
Pathway class: All-trans Polyprenyl Diphosphate Biosynthesis
Part of: superpathway of menaquinol-7 biosynthesis
Linked pathways: (2E,6E)-farnesyl diphosphate -> trans, trans-farnesyl diphosphate biosynthesis
Expected taxonomic range: Eukaryota; Bacteria; Archaea
References: PMID 7022156

Summary (from the reference record of this pathway):
In this pathway multiple units of isopentenyl diphosphate (IPP) undergo a series of polymerizations to form a polyisoprenoid chain.

The sequential addition of isoprenyl units to (2E,6E)-farnesyl diphosphate is performed by polyprenyl diphosphate synthase enzymes such as the Escherichia coli enzyme octaprenyl diphosphate synthase.

Additional isoprenoid units are added to a maximal length that is determined by the specific enzyme. Most organisms generate polyprenyl chains of predominantly one length. Once completed, the polyprenyl chain is incorporated into other molecules, such as quinones. The enzyme that attaches the polyprenyl chain to the quinone precursor molecule does not have a preference towards a particular length. Thus, the length of the polyprenyl chain in the mature quinone molecule is determined by the predominant polyprenyl diphosphate synthase enzyme of the organism.

In most organisms there is one type of a predominant quinone, with a specific polyprenyl chain length. However, most organisms also have minor amounts of quinones with a different polyprenyl chain length.

Organisms whose main quinone contains a chain of 7 isoprenyl units include some Gram-negative bacteria (for example, the gliding bacterium Flexibacter elegans and the phototroph Allochromatium vinosum strain D), but mostly Gram-positive bacteria, such as many members of the Bacillus, Staphylococcus and Listeria genera. For a review detailing the polyprenyl chain length in different bacteria, see [PMID 7022156].
